Methylamine degradation in Sphingopyxis italica

Class: One-carbon metabolism. Proteins placed by automatic annotation (unreviewed entries).

Other members. Genes: GGR90_002146 (A0A7X6B9E0)
